L-tyrosine biosynthesis in Enterococcus saccharolyticus subsp. saccharolyticus ATCC 43076

Class: Amino-acid biosynthesis. Proteins placed by automatic annotation (unreviewed entries).

Sub-pathway: (4-hydroxyphenyl)pyruvate from prephenate (NAD(+) route)
Step 1 of 1: prephenate dehydrogenase (EC 1.3.1.12). Genes: OMQ_01302 (S0JLI5)
  prephenate + NAD(+) = 3-(4-hydroxyphenyl)pyruvate + CO2 + NADH [RHEA:13869]
